Siroheme biosynthesis in Malonomonas rubra DSM 5091

Class: Porphyrin-containing compound metabolism. Proteins placed by automatic annotation (unreviewed entries).

Sub-pathway: sirohydrochlorin from precorrin-2
Step 1 of 1: precorrin-2 dehydrogenase (EC 1.3.1.76). Genes: SAMN02745165_01273 (A0A1M6FFW2)
  precorrin-2 + NAD(+) = sirohydrochlorin + NADH + 2 H(+) [RHEA:15613]

Not placed at a step:
Other members. Genes: SAMN02745165_01269 (A0A1M6FFJ0)
